# Biosynthesis of unsaturated fatty acids - Lycium barbarum (goji berry)
KEGG pathway lbb01040
Organism: Lycium barbarum (goji berry) (Eukaryotes > Plants > Eudicots > Nightshade family)
Derived from the reference map by orthology, which does not show that the pathway is active here.
Class: Metabolism > Lipid metabolism

beta-Oxidation, peroxisome, VLCFA (module M00861, partly present)
1. (6Z,9Z,12Z,15Z,18Z,21Z)-Tetracosahexaenoyl-CoA => (2E,6Z,9Z,12Z,15Z,18Z,21Z)-Tetracosaheptaenoyl-CoA. (6Z,9Z,12Z,15Z,18Z,21Z)-Tetracosahexaenoyl-CoA + Oxygen <=> (2E,6Z,9Z,12Z,15Z,18Z,21Z)-Tetracosaheptaenoyl-CoA + Hydrogen peroxide (R07934, EC 1.3.3.6). Catalysed by acyl-CoA oxidase: 132630127, 132614159, 132635138, 132606789, 132606996.
2. (2E,6Z,9Z,12Z,15Z,18Z,21Z)-Tetracosaheptaenoyl-CoA => (3R,6Z,9Z,12Z,15Z,18Z,21Z)-3-Hydroxytetracosahexaenoyl-CoA. Reaction R07935. No gene is listed for this step.
3. (3R,6Z,9Z,12Z,15Z,18Z,21Z)-3-Hydroxytetracosahexaenoyl-CoA => (6Z,9Z,12Z,15Z,18Z,21Z)-3-Oxotetracosahexaenoyl-CoA. Reaction R07936. No gene is listed for this step.
4. (6Z,9Z,12Z,15Z,18Z,21Z)-3-Oxotetracosahexaenoyl-CoA => (4Z,7Z,10Z,13Z,16Z,19Z)-Docosahexaenoyl-CoA. (4Z,7Z,10Z,13Z,16Z,19Z)-Docosahexaenoyl-CoA + Acetyl-CoA <=> CoA + (6Z,9Z,12Z,15Z,18Z,21Z)-3-Oxotetracosahexaenoyl-CoA (R07937, EC 2.3.1.16). Catalysed by acetyl-CoA acyltransferase 1: 132610155, 132609240.
5. New starting compound: (6Z,9Z,12Z,15Z,18Z)-Tetracosapentaenoyl-CoA => (2E,6Z,9Z,12Z,15Z,18Z)-Tetracosahexaenoyl-CoA. (6Z,9Z,12Z,15Z,18Z)-Tetracosapentaenoyl-CoA + Oxygen <=> (2E,6Z,9Z,12Z,15Z,18Z)-Tetracosahexaenoyl-CoA + Hydrogen peroxide (R07950, EC 1.3.3.6). Catalysed by acyl-CoA oxidase: 132630127, 132614159, 132635138, 132606789, 132606996.
6. (2E,6Z,9Z,12Z,15Z,18Z)-Tetracosahexaenoyl-CoA => (3R,6Z,9Z,12Z,15Z,18Z)-3-Hydroxytetracosapentaenoyl-CoA. Reaction R07951. No gene is listed for this step.
7. (3R,6Z,9Z,12Z,15Z,18Z)-3-Hydroxytetracosapentaenoyl-CoA => (6Z,9Z,12Z,15Z,18Z)-3-Oxotetracosapentaenoyl-CoA. Reaction R07952. No gene is listed for this step.
8. (6Z,9Z,12Z,15Z,18Z)-3-Oxotetracosapentaenoyl-CoA => (4Z,7Z,10Z,13Z,16Z)-Docosapentaenoyl-CoA. (4Z,7Z,10Z,13Z,16Z)-Docosapentaenoyl-CoA + Acetyl-CoA <=> CoA + (6Z,9Z,12Z,15Z,18Z)-3-Oxotetracosapentaenoyl-CoA (R07953, EC 2.3.1.16). Catalysed by acetyl-CoA acyltransferase 1: 132610155, 132609240.

Further reactions
(4Z,7Z,10Z,13Z,16Z,19Z)-Docosahexaenoyl-CoA => (4Z,7Z,10Z,13Z,16Z,19Z)-Docosahexaenoic acid. (4Z,7Z,10Z,13Z,16Z,19Z)-Docosahexaenoyl-CoA + H2O <=> CoA + (4Z,7Z,10Z,13Z,16Z,19Z)-Docosahexaenoic acid (R08180, EC 3.1.2.2). Catalysed by acyl-coenzyme A thioesterase 1/2/4: 132645586.
Palmitoyl-CoA => Hexadecanoic acid. Palmitoyl-CoA + H2O <=> CoA + Hexadecanoic acid (R01274, EC 3.1.2.2). Catalysed by acyl-coenzyme A thioesterase 1/2/4: 132645586.
Octadecanoyl-[acyl-carrier protein] => Oleoyl-[acyl-carrier protein]. Octadecanoyl-[acyl-carrier protein] + 2 Reduced ferredoxin + Oxygen + 2 H+ <=> Oleoyl-[acyl-carrier protein] + 2 Oxidized ferredoxin + 2 H2O (R03370, EC 1.14.19.2). Catalysed by acyl-[acyl-carrier protein] desaturase: 132614118, 132637208, 132641818, 132626210, 132643263.
3-Oxostearoyl-CoA + NADPH + H+ => NADP+ + 3-Hydroxyoctadecanoyl-CoA. 3-Oxostearoyl-CoA + NADPH + H+ <=> 3-Hydroxyoctadecanoyl-CoA + NADP+ (R07759, EC 1.1.1.330). Catalysed by 17beta-estradiol 17-dehydrogenase / very-long-chain 3-oxoacyl-CoA reductase: 132621672, 132642638.
3-Hydroxyoctadecanoyl-CoA => (2E)-Octadecenoyl-CoA. 3-Hydroxyoctadecanoyl-CoA <=> (2E)-Octadecenoyl-CoA + H2O (R07760, EC 4.2.1.134). Catalysed by very-long-chain (3R)-3-hydroxyacyl-CoA dehydratase: 132614571, 132614748, 132643508.
NADPH + H+ + (2E)-Octadecenoyl-CoA => Stearoyl-CoA. (2E)-Octadecenoyl-CoA + NADPH + H+ <=> Stearoyl-CoA + NADP+ (R07761, EC 1.3.1.93). Catalysed by very-long-chain enoyl-CoA reductase: 132640202.
Oleoyl-CoA => (9Z)-Octadecenoic acid. Oleoyl-CoA + H2O <=> CoA + (9Z)-Octadecenoic acid (R08176, EC 3.1.2.2). Catalysed by acyl-coenzyme A thioesterase 1/2/4: 132645586.
Links Oleoyl-CoA and Linoleoyl-CoA. Oleoyl-CoA + 2 Ferrocytochrome b5 + Oxygen + 2 H+ <=> Linoleoyl-CoA + 2 Ferricytochrome b5 + 2 H2O (R11043, EC 1.14.19.6). Catalysed by omega-6 fatty acid desaturase / acyl-lipid omega-6 desaturase (Delta-12 desaturase): 132602713, 132602715, 132602716, 132602717, 132635573, 132603721, 132603722, 132603733, 132603735, 132626002.
gamma-Linolenoyl-CoA => (6Z,9Z,12Z)-Octadecatrienoic acid. gamma-Linolenoyl-CoA + H2O <=> CoA + (6Z,9Z,12Z)-Octadecatrienoic acid (R08181, EC 3.1.2.2). Catalysed by acyl-coenzyme A thioesterase 1/2/4: 132645586.
Linoleoyl-CoA => Linoleate. Linoleoyl-CoA + H2O <=> CoA + Linoleate (R08177, EC 3.1.2.2). Catalysed by acyl-coenzyme A thioesterase 1/2/4: 132645586.
(9Z,12Z,15Z)-Octadecatrienoyl-CoA => (9Z,12Z,15Z)-Octadecatrienoic acid. (9Z,12Z,15Z)-Octadecatrienoyl-CoA + H2O <=> CoA + (9Z,12Z,15Z)-Octadecatrienoic acid (R08178, EC 3.1.2.2). Catalysed by acyl-coenzyme A thioesterase 1/2/4: 132645586.
Stearoyl-CoA => Octadecanoic acid. Stearoyl-CoA + H2O <=> CoA + Octadecanoic acid (R08174, EC 3.1.2.2). Catalysed by acyl-coenzyme A thioesterase 1/2/4: 132645586.
Eicosanoyl-CoA => Icosanoic acid. Eicosanoyl-CoA + H2O <=> CoA + Icosanoic acid (R08175, EC 3.1.2.2). Catalysed by acyl-coenzyme A thioesterase 1/2/4: 132645586.
(5Z,8Z,11Z,14Z,17Z)-Icosapentaenoyl-CoA => (5Z,8Z,11Z,14Z,17Z)-Icosapentaenoic acid. (5Z,8Z,11Z,14Z,17Z)-Icosapentaenoyl-CoA + H2O <=> CoA + (5Z,8Z,11Z,14Z,17Z)-Icosapentaenoic acid (R08179, EC 3.1.2.2). Catalysed by acyl-coenzyme A thioesterase 1/2/4: 132645586.
8,11,14-Eicosatrienoyl-CoA => Dihomo-gamma-linolenate. 8,11,14-Eicosatrienoyl-CoA + H2O <=> CoA + Dihomo-gamma-linolenate (R08182, EC 3.1.2.2). Catalysed by acyl-coenzyme A thioesterase 1/2/4: 132645586.
Arachidonyl-CoA => Arachidonate. Arachidonyl-CoA + H2O <=> CoA + Arachidonate (R08183, EC 3.1.2.2). Catalysed by acyl-coenzyme A thioesterase 1/2/4: 132645586.

Modules complete in this genome
Fatty acid elongation in endoplasmic reticulum (M00415)
